4 hydroxyphenylacetate catabolism in Paraburkholderia sprentiae WSM5005
Subsystem of EMBL GEMs Paraburkholderia sprentiae WSM5005, a genome-scale metabolic model of Paraburkholderia sprentiae WSM5005. It holds 7 reactions and 7 genes.
The model file names no subsystems; reactions are grouped by the subsystem or pathway that their identifiers have in BiGG, VMH, KEGG or MetaCyc, so a group may be only a fragment of its pathway.

1. 4 hydroxyphenylacetate 3 monooxygenase FADH2 (4HOXPACMOF), EC 1.14.14.9
   Flavin adenine dinucleotide reduced + O2 + 4-Hydroxyphenylacetate → Flavin adenine dinucleotide oxidized + H2O + 3-4-Dihydroxyphenylacetate  (cytosol)
   Genes: WP_027198019.1

2. 3 4 dihydroxyphenylacetate 2 3 dioxygenase (DHPDO), EC 1.13.11.15
   O2 + 3-4-Dihydroxyphenylacetate → H+ + 2-Hydroxy-5-carboxymethylmuconate-Semialdehyde  (cytosol)

3. 4 carboxy 2 hydroxymuconate 6 semialdehyde dehydrogenase (CMCMSAD), EC 1.2.1.60
   H2O + Nicotinamide adenine dinucleotide + 2-Hydroxy-5-carboxymethylmuconate-Semialdehyde → 2 H+ + Nicotinamide adenine dinucleotide - reduced + 5-Carboxymethyl-2-hydroxymuconate  (cytosol)
   Genes: WP_027193883.1

4. 4 hydroxyphenylacetate 3 monooxygenase nadh (HPA3MO), EC 1.14.14.9
   H+ + Nicotinamide adenine dinucleotide - reduced + O2 + 4-Hydroxyphenylacetate → H2O + Nicotinamide adenine dinucleotide + 3-4-Dihydroxyphenylacetate  (cytosol)
   Genes: WP_027198019.1 or WP_034478424.1

5. 5 carboxy 2 oxohept 3 enedioate decarboxylation (OPTCCL)
   H+ + 5-Carboxy-2-oxohept-3-enedioate → CO2 + 2-Hydroxyhepta-2-4-dienedioate  (cytosol)
   Genes: WP_027194252.1 or WP_027194454.1

6. 2hh24dd hydratase (2HH24DDH)
   H2O + 2-Hydroxyhepta-2-4-dienedioate → 4-Hydroxy-2-ketopimelate  (cytosol)
   Genes: WP_082194433.1

7. 4h2kpi Lyase (4H2KPILY), EC 4.1.2.52
   4-Hydroxy-2-ketopimelate → Pyruvate + Succinic semialdehyde  (cytosol)
   Genes: WP_027199382.1